Lipid metabolism > lipid degradation > sphingolipid degradation > sphingosine-1-phosphate lyase
Glycine max, MapMan bin assignment (PLAZA 5.0)

Identifier: 5.7.5.4
Parent bin: Lipid metabolism > lipid degradation > sphingolipid degradation

Genes assigned to this bin (2):
- LOC100794395 (sphingosine-1-phosphate lyase)
- LOC100794743 (sphingosine-1-phosphate lyase)
